Organism: Roseimicrobium ORNL1, genome GCF_011044495.1 (Verrucomicrobiota); 37 of 67 orthologous groups of one pathway present.

- DusA, tRNA-dihydrouridine synthase (COG0042; EC 1.3.1.91): G5S37_RS04875 (WP_206026310.1, 349 aa), G5S37_RS10105 (WP_165203335.1, 349 aa)
- MiaA, tRNA A37 N6-isopentenylltransferase MiaA (COG0324; EC 2.5.1.75): G5S37_RS08125 (WP_165202560.1, 304 aa)
- MiaB, tRNA A37 methylthiotransferase MiaB (COG0621; EC 2.8.4.3): G5S37_RS23070 (WP_165207077.1, 457 aa), G5S37_RS27750 (WP_165208813.1, 455 aa)
- TsaB, tRNA A37 threonylcarbamoyladenosine modification protein TsaB (COG1214): G5S37_RS24540 (WP_165207529.1, 220 aa)
- TsaC, tRNA A37 threonylcarbamoyladenosine synthetase subunit TsaC/SUA5/YrdC (COG0009; EC 2.7.7.87): G5S37_RS30560 (WP_165210350.1, 343 aa)
- TsaD, tRNA A37 threonylcarbamoyltransferase TsaD (COG0533; EC 2.3.1.234): G5S37_RS02195 (WP_165200324.1, 344 aa)
- TsaE, tRNA A37 threonylcarbamoyladenosine biosynthesis protein TsaE (COG0802): G5S37_RS24545 (WP_165207539.1, 136 aa)
- TrmB, tRNA G46 N7-methylase TrmB (COG0220; EC 2.1.1.33): G5S37_RS12130 (WP_240914854.1, 212 aa)
- TrmD, tRNA G37 N-methylase TrmD (COG0336; EC 2.1.1.228): G5S37_RS03525 (WP_165200901.1, 225 aa)
- MnmA, tRNA U34 2-thiouridine synthase MnmA/TrmU, contains the PP-loop ATPase domain (COG0482; EC 2.8.1.13): G5S37_RS09590 (WP_165203120.1, 365 aa)
- MnmE, tRNA U34 5-carboxymethylaminomethyl modifying GTPase MnmE/TrmE (COG0486): G5S37_RS13980 (WP_165204917.1, 450 aa), G5S37_RS22490 (WP_165206862.1, 588 aa)
- MnmG, tRNA U34 5-carboxymethylaminomethyl modifying enzyme MnmG/GidA (COG0445): G5S37_RS30670 (WP_165210410.1, 632 aa)
- PcnB, tRNA nucleotidyltransferase/poly(A) polymerase (COG0617; EC 2.7.7.72): G5S37_RS19465 (WP_165206112.1, 436 aa)
- QueA, S-adenosylmethionine:tRNA-ribosyltransferase-isomerase (queuine synthetase) (COG0809; EC 2.4.99.17): G5S37_RS00720 (WP_165199746.1, 324 aa)
- QueC, 7-cyano-7-deazaguanine synthase (queuosine biosynthesis) (COG0603; EC 6.3.4.20): G5S37_RS02720 (WP_165200553.1, 227 aa)
- QueD, 6-pyruvoyl-tetrahydropterin synthase (COG0720; EC 4.1.2.50): G5S37_RS07995 (WP_165202508.1, 121 aa)
- QueE, 7-carboxy-7-deazaguanine synthase NrdG/QueE (COG0602; EC:4.3.99.3): G5S37_RS13170 (WP_165204601.1, 223 aa), G5S37_RS19700 (WP_165206156.1, 231 aa)
- QueFC, NADPH-dependent 7-cyano-7-deazaguanine reductase QueF, C-terminal domain (COG0780; EC 1.7.1.13): G5S37_RS02725 (WP_165200556.1, 170 aa)
- QueG, Epoxyqueuosine reductase QueG (queuosine biosynthesis) (COG1600; EC 1.17.99.6): G5S37_RS04905 (WP_165201423.1, 349 aa)
- SpoU, tRNA G18 (ribose-2'-O)-methylase SpoU (COG0566; EC 2.1.1.34): G5S37_RS26175 (WP_165208175.1, 187 aa)
- TadA, tRNA(Arg) A34 adenosine deaminase TadA (COG0590; EC 3.5.4.33): G5S37_RS01325 (WP_165199973.1, 161 aa), G5S37_RS26250 (WP_165208212.1, 179 aa)
- RluF, tRNA(Tyr)-35 pseudouridylate synthase RluF (COG1187): G5S37_RS04115 (WP_165201121.1, 297 aa), G5S37_RS29060 (WP_165209498.1, 191 aa), G5S37_RS29745 (WP_165209856.1, 238 aa)
- Tgt, Queuine/archaeosine tRNA-ribosyltransferase (COG0343; EC 2.4.2.29): G5S37_RS27075 (WP_165208518.1, 377 aa)
- Thg1, tRNA(His) 5'-end guanylyltransferase (COG4021; EC 2.7.7.79): G5S37_RS26760 (WP_165208406.1, 258 aa)
- TilS, tRNA(Ile)-lysidine synthase TilS/MesJ or tRNA-C32 2-thiocytidine synthase TtcA (COG0037; EC 6.3.4.19;EC 2.8.1.-): G5S37_RS05505 (WP_165201619.1, 362 aa)
- Trm4, tRNA-C34 or C48 C5-methylase Trm4/Trm9 (COG0144; EC:2.1.1.229;EC 2.1.1.-): G5S37_RS21420 (WP_165206482.1, 417 aa), G5S37_RS23155 (WP_165207107.1, 434 aa)
- Trm5, tRNA-G37 N-methylase Trm5 (COG2520; EC 2.1.1.228): G5S37_RS15960 (WP_165205458.1, 244 aa)
- TrmA, tRNA/tmRNA/rRNA uracil-C5-methylase, TrmA/RlmC/RlmD family (COG2265; EC 2.1.1.35;EC 2.1.1.189;EC 2.1.1.190): G5S37_RS18200 (WP_240914671.1, 433 aa)
- CmoB, tRNA-U34 carboxymethyltransferase CmoB (COG0500; EC 2.5.1.-): G5S37_RS07740 (WP_165202412.1, 335 aa), G5S37_RS08555 (WP_165202715.1, 484 aa), G5S37_RS28640 (WP_165209276.1, 197 aa)
- CmoM, tRNA-U34 5-carboxymethoxyuridine methylase CmoM (COG2227; EC:2.1.1.-): G5S37_RS00715 (WP_165199744.1, 269 aa), G5S37_RS05645 (WP_165201673.1, 224 aa), G5S37_RS08010 (WP_165202514.1, 357 aa), G5S37_RS15865 (WP_165205439.1, 228 aa), G5S37_RS18665 (WP_165205967.1, 252 aa), G5S37_RS19900 (WP_206026071.1, 421 aa), G5S37_RS19905 (WP_165206191.1, 386 aa), G5S37_RS20970 (WP_165206396.1, 254 aa), G5S37_RS21090 (WP_165206420.1, 253 aa), G5S37_RS31415 (WP_165210809.1, 345 aa)
- TapT, tRNA-U47 aminocarboxypropyltransferase TapT (COG1187; EC:2.5.1.25): G5S37_RS04115 (WP_165201121.1, 297 aa), G5S37_RS29060 (WP_165209498.1, 191 aa), G5S37_RS29745 (WP_165209856.1, 238 aa)
- TrmL, tRNA(Leu) C34 or U34 (ribose-2'-O)-methylase TrmL, contains SPOUT domain (COG0219; EC 2.1.1.207): G5S37_RS30940 (WP_165210560.1, 149 aa)
- TrmN6, tRNA1(Val) A37 N6-methylase TrmN6 (COG4123; EC 2.1.1.223): G5S37_RS20240 (WP_165206255.1, 222 aa)
- TrmO, tRNA (Thr-GGU) A37 N6-methylase (COG1720; EC 2.1.1.-): G5S37_RS00505 (WP_165199664.1, 224 aa)
- TrmR, tRNA 5-hydroxyU34 O-methylase TrmR/YrrM (COG4122; EC 2.1.1.-): G5S37_RS15910 (WP_165205448.1, 204 aa), G5S37_RS15945 (WP_165205455.1, 253 aa), G5S37_RS21015 (WP_165206405.1, 222 aa), G5S37_RS21020 (WP_165206406.1, 234 aa), G5S37_RS23335 (WP_165207177.1, 239 aa), G5S37_RS27935 (WP_165208887.1, 872 aa)
- TruA, tRNA-U38,U39,U40 pseudouridine synthase TruA (COG0101; EC 5.4.99.12): G5S37_RS28405 (WP_165209131.1, 255 aa)
- TruB, tRNA-U55 pseudouridine synthase TruB (COG0130; EC 5.4.99.25): G5S37_RS16515 (WP_240914654.1, 225 aa)
Not found in this genome: MiaE (COG4445), TcdA (COG1179), Bud32 (COG3642), Pcc1 (COG2892), Trm11 (COG1041), MnmC (COG4121), CCA1 (COG1746), Cgi121 (COG1617), Gcd14 (COG2519), Pus10 (COG1258), SEN2 (COG1676), SelU (COG2603), Tan1 (COG1818), TiaS (COG1571), TmcA (COG1444), TmcAL (COG1323), Trl1 (COG5324), Trm7 (COG0293), TrmFO (COG1206), TrmJ (COG0565), Dcm (COG0270), TrmK (COG2384), TrmY (COG1901), Trm1 (COG1867), Trm10 (COG2419), Trm14 (COG0116), TruD (COG0585), Tyw1 (COG0731), Tyw3 (COG1590),  (COG2117)

Pathway or system: tRNA modification.
